Lanosterol biosynthesis in Talaromyces pinophilus

Class: Terpene metabolism. Proteins placed by automatic annotation (unreviewed entries).

Sub-pathway: lanosterol from farnesyl diphosphate
Step 1 of 3: squalene synthase (EC 2.5.1.21). Genes: TCE0_034f11404 (A0A6V8HDW6), TCE0_034r12011 (A0A6V8HFA7)
  2 (2E,6E)-farnesyl diphosphate + NADPH + H(+) = squalene + 2 diphosphate + NADP(+) [RHEA:32295]
  2 (2E,6E)-farnesyl diphosphate + NADH + H(+) = squalene + 2 diphosphate + NAD(+) [RHEA:32299]
Step 2 of 3: squalene monooxygenase (EC 1.14.14.17). Genes: TCE0_015f02955 (A0A6V8H127)
  squalene + reduced [NADPH--hemoprotein reductase] + O2 = (S)-2,3-epoxysqualene + oxidized [NADPH--hemoprotein reductase] + H2O + H(+) [RHEA:25282]
